L-histidine biosynthesis in Chryseolinea soli

Class: Amino-acid biosynthesis. Proteins placed by automatic annotation (unreviewed entries).

Sub-pathway: L-histidine from 5-phospho-alpha-D-ribose 1-diphosphate
Step 1 of 9: ATP phosphoribosyltransferase (EC 2.4.2.17). Genes: hisG (D4L85_29415, A0A385SU49)
  1-(5-phospho-beta-D-ribosyl)-ATP + diphosphate = 5-phospho-alpha-D-ribose 1-diphosphate + ATP [RHEA:18473]
Step 3 of 9: phosphoribosyl-AMP cyclohydrolase (EC 3.5.4.19); phosphoribosyl-ATP diphosphatase (EC 3.6.1.31). Genes: hisI (D4L85_29450, A0A385SVX5)
  1-(5-phospho-beta-D-ribosyl)-5'-AMP + H2O = 1-(5-phospho-beta-D-ribosyl)-5-[(5-phospho-beta-D-ribosylamino)methylideneamino]imidazole-4-carboxamide [RHEA:20049]
  1-(5-phospho-beta-D-ribosyl)-ATP + H2O = 1-(5-phospho-beta-D-ribosyl)-5'-AMP + diphosphate + H(+) [RHEA:22828]
Step 4 of 9: 1-(5-phosphoribosyl)-5-[(5-phosphoribosylamino)methylideneamino]imidazole-4-carboxamide isomerase (EC 5.3.1.16). Genes: hisA (D4L85_08930, A0A385SIH8), hisA (D4L85_29440, A0A385STB8)
  1-(5-phospho-beta-D-ribosyl)-5-[(5-phospho-beta-D-ribosylamino)methylideneamino]imidazole-4-carboxamide = 5-[(5-phospho-1-deoxy-D-ribulos-1-ylimino)methylamino]-1-(5-phospho-beta-D-ribosyl)imidazole-4-carboxamide [RHEA:15469]
Step 5 of 9: imidazole glycerol-phosphate synthase (EC 4.3.2.10). Genes: hisF (D4L85_29445, A0A385SXH7)
  5-[(5-phospho-1-deoxy-D-ribulos-1-ylimino)methylamino]-1-(5-phospho-beta-D-ribosyl)imidazole-4-carboxamide + L-glutamine = D-erythro-1-(imidazol-4-yl)glycerol 3-phosphate + 5-amino-1-(5-phospho-beta-D-ribosyl)imidazole-4-carboxamide + L-glutamate + H(+) [RHEA:24793]
Step 5 of 9: imidazole glycerol-phosphate synthase (EC 4.3.2.10); glutaminase (EC 3.5.1.2). Genes: hisH (D4L85_29435, A0A385T066)
  5-[(5-phospho-1-deoxy-D-ribulos-1-ylimino)methylamino]-1-(5-phospho-beta-D-ribosyl)imidazole-4-carboxamide + L-glutamine = D-erythro-1-(imidazol-4-yl)glycerol 3-phosphate + 5-amino-1-(5-phospho-beta-D-ribosyl)imidazole-4-carboxamide + L-glutamate + H(+) [RHEA:24793]
  L-glutamine + H2O = L-glutamate + NH4(+) [RHEA:15889]
Step 6 of 9: imidazoleglycerol-phosphate dehydratase (EC 4.2.1.19); histidinol-phosphatase (EC 3.1.3.15). Genes: hisB (D4L85_29430, A0A385SWA4)
  D-erythro-1-(imidazol-4-yl)glycerol 3-phosphate = 3-(imidazol-4-yl)-2-oxopropyl phosphate + H2O [RHEA:11040]
  L-histidinol phosphate + H2O = L-histidinol + phosphate [RHEA:14465]
Step 7 of 9: histidinol-phosphate transaminase (EC 2.6.1.9). Genes: hisC (D4L85_29425, A0A385SV73)
  L-histidinol phosphate + 2-oxoglutarate = 3-(imidazol-4-yl)-2-oxopropyl phosphate + L-glutamate [RHEA:23744]
Step 8 of 9: histidinol-phosphatase (EC 3.1.3.15). Genes: D4L85_19815 (A0A385SLP9)
  L-histidinol phosphate + H2O = L-histidinol + phosphate [RHEA:14465]
Step 9 of 9: histidinol dehydrogenase (EC 1.1.1.23). Genes: hisD (D4L85_29420, A0A385SWS8)
  L-histidinol + 2 NAD(+) + H2O = L-histidine + 2 NADH + 3 H(+) [RHEA:20641]
